MapMan bin: Cell cycle organisation > mitosis and meiosis > chromosome segregation > centromere assembly and maintenance > chromosome passenger complex (CPC) > component BORR
Species: Asparagus officinalis
Database: MapMan bin assignment (PLAZA 5.0)
Identifier: 13.3.2.2.1.3
Parent bin: Cell cycle organisation > mitosis and meiosis > chromosome segregation > centromere assembly and maintenance > chromosome passenger complex (CPC)

Genes assigned to this bin (1):
- evm.TU.AsparagusV1_08.780.V1.1
